# MAPK signaling pathway - Phocoena sinus (vaquita)
KEGG pathway psiu04010
Organism: Phocoena sinus (vaquita) (Eukaryotes > Animals > Mammals > Artiodactyla)
Derived from the reference map by orthology, which does not show that the pathway is active here.
Class: Environmental Information Processing > Signal transduction

The mitogen-activated protein kinase (MAPK) cascade is a highly conserved module that is involved in various cellular functions, including cell proliferation, differentiation and migration. Mammals express at least four distinctly regulated groups of MAPKs, extracellular signal-related kinases (ERK)-1/2, Jun amino-terminal kinases (JNK1/2/3), p38 proteins (p38alpha/beta/gamma/delta) and ERK5, that are activated by specific MAPKKs: MEK1/2 for ERK1/2, MKK3/6 for the p38, MKK4/7 (JNKK1/2) for the JNKs, and MEK5 for ERK5. Each MAPKK, however, can be activated by more than one MAPKKK, increasing the complexity and diversity of MAPK signalling. Presumably each MAPKKK confers responsiveness to distinct stimuli. For example, activation of ERK1/2 by growth factors depends on the MAPKKK c-Raf, but other MAPKKKs may activate ERK1/2 in response to pro-inflammatory stimuli.

[Interactions and regulation (reference wiring, genes placed by orthology)]
* 3',5'-Cyclic AMP activates RAPGEF2 and PRKACA/PRKACB.
* RAPGEF2 activates HRAS group (HRAS, KRAS, NRAS, RRAS, RRAS2, MRAS, 116751649 [HRAS], 116750736 [RRAS2], 116751676 [RRAS2]).
* HRAS group activates BRAF, RAF1 and ARAF.
* HRAS group is linked to MAP3K1 (relation type not given).
* ARAF activates MAP2K1 and MAP2K2 by phosphorylation.
* MAP2K2 phosphorylates MAPK1/MAPK3.
* MAPK1/MAPK3 binds LAMTOR3.
* MAPK1/MAPK3 phosphorylates MAPT, STMN1/116739960 [STMN1], PLA2G4D group (PLA2G4D, PLA2G4E, PLA2G4F, PLA2G4A, 116747819 [PLA2G4]), MKNK1/MKNK2, RPS6KA3 group (RPS6KA3, RPS6KA6, RPS6KA1, RPS6KA2), ELK1, ELK4 and the complex of MYC + MAX.
* LAMTOR3 binds MAP2K1 and MAP2K2.
* MAP2K1 phosphorylates MAPK1/MAPK3.
* RPS6KA3 group phosphorylates ATF4.
* MKNK1/MKNK2 phosphorylates ATF4.
* RAF1 phosphorylates MAP2K1 and MAP2K2.
* BRAF phosphorylates MAP2K1 and MAP2K2.
* MAP3K1 phosphorylates CHUK/IKBKB/IKBKG, MAP2K4/116753033 [MAP2K4], MAP2K1 and MAP2K2.
* CHUK/IKBKB/IKBKG acts indirectly on NFKB1 group (NFKB1, NFKB2, RELA, RELB).
* MAP2K4/116753033 [MAP2K4] binds MAPK8IP3, CRKL/CRK, FLNA and ARRB2/ARRB1.
* MAP2K4/116753033 [MAP2K4] phosphorylates MAPK8/MAPK9/MAPK10.
* MAPK8IP3 binds MAP3K1.
* MAPK8/MAPK9/MAPK10 binds MAPK8IP3 and CRKL/CRK.
* MAPK8/MAPK9/MAPK10 phosphorylates JUN/FOS, JUND, ELK1 and TP53.
* MAPK8/MAPK9/MAPK10 inhibits NFATC1 and NFATC3 by phosphorylation.
* PRKACA/PRKACB phosphorylates RAP1A group (RAP1A, RAP1B, 116753261 [RAP1B], 116757757 [RAP1B]).
* RAP1A group activates BRAF.
* Diacylglycerol activates PRKCA/PRKCB/PRKCG and PRKACA/PRKACB.
* PRKCA/PRKCB/PRKCG phosphorylates HRAS group and RAF1.
* CACNA1A group (CACNA1A, CACNA1B, CACNA1C, CACNA1D, CACNA1E, CACNA1F, CACNA1G, CACNA1H, CACNA1I, CACNA1S, CACNA2D1, CACNA2D2, CACNA2D3, CACNA2D4, CACNB1, CACNB2, CACNB3, CACNB4, CACNG1, CACNG2, CACNG3, CACNG4, CACNG5, CACNG6, CACNG7, CACNG8) is linked to RASGRF1/RASGRF2 and RASGRP1 group (RASGRP1, RASGRP2, RASGRP3, RASGRP4) via Calcium cation.
* RASGRP1 group activates HRAS group.
* RASGRF1/RASGRF2 activates HRAS group.
* EGF group (EGF, TGFA, EREG, AREG, FGF1, FGF2, FGF8, FGF20, FGF16, FGF7, FGF18, FGF22, FGF10, FGF5, FGF17, FGF4, FGF3, FGF6, FGF19, FGF21, FGF23, NGF, BDNF, NTF3, NTF4, IGF1, IGF2, PDGFA, PDGFB, PDGFC, PDGFD, CSF1, KITLG, FLT3LG, VEGFA, VEGFB, PGF, VEGFC, VEGFD, HGF, ANGPT1, ANGPT2, ANGPT4, EFNA1, EFNA3, EFNA4, EFNA5, EFNA2, GDNF, NRTN, ARTN, PSPN, 116758288 [FGF2], 116758168 [INS]) activates EGFR group (EGFR, ERBB2, ERBB3, ERBB4, FGFR1, FGFR2, FGFR3, FGFR4, NGFR, NTRK1, NTRK2, INSR, IGF1R, PDGFRA, PDGFRB, CSF1R, KIT, FLT3, FLT1, FLT4, KDR, MET, TEK, EPHA2, RET).
* GNA12/GNG12 activates RASA2.
* RASA2 inhibits HRAS group.
* SOS2/SOS1 binds GRB2.
* SOS2/SOS1 activates HRAS group.
* GRB2 binds EGFR group.
* NF1 inhibits HRAS group.
* RASA1 inhibits HRAS group.
* PTPRR group (PTPRR, PTPN5, PTPN7, DUSP3) inhibits MAPK1/MAPK3 by dephosphorylation.
* DUSP1 group (DUSP1, DUSP5, DUSP4, DUSP8, DUSP16, DUSP7, DUSP2, DUSP6, DUSP9, DUSP10) inhibits MAPK1/MAPK3 by dephosphorylation.
* HSPA8 group (HSPA8, HSPA6, HSPA1L, HSPA1B, 116748015 [HSPA1_6_8], 116748530 [HSPA1_6_8], 116756610 [HSPA1_6_8], 116762074 [HSPA1_6_8]) inhibits MAPK8/MAPK9/MAPK10.
* PPP3CB group (PPP3CB, PPP3CA, PPP3CC, PPP3R2, PPP3R1) dephosphorylates NFATC1 and NFATC3.
* The complex of SRF + ELK4 + ELK1 induces expression of FOS.
* SRF binds ELK1 and ELK4.
* RAC1 group (RAC1, CDC42, RAC2, RAC3, 116761737 [RAC1]) activates MAP3K1 and PAK1/PAK2.
* PAK1/PAK2 phosphorylates MAP3K2/MAP3K3.
* MAP4K4 phosphorylates MAP3K1.
* MAP4K3 phosphorylates MAP3K1.
* MAP3K9/MAP3K10/MAP3K21 phosphorylates MAP2K7.
* MAP2K7 binds MAPK8IP3.
* MAP2K7 phosphorylates MAPK8/MAPK9/MAPK10.
* MAP3K8 phosphorylates MAP3K14, CHUK/IKBKB/IKBKG, MAP2K1 and MAP2K2.
* MAP3K14 acts indirectly on NFKB1 group.
* MAP3K14 phosphorylates CHUK/IKBKB/IKBKG.
* PPM1A inhibits MAP2K3, MAP2K6, MAP2K7 and MAP2K4/116753033 [MAP2K4] by dephosphorylation.
* MAP2K6 phosphorylates MAPK12 group (MAPK12, MAPK11, MAPK13, MAPK14).
* MAPK12 group phosphorylates ATF2, ELK1, TP53, ELK4, DDIT3, MAX, MEF2C, MAPKAPK5, MAPKAPK2/MAPKAPK3, RPS6KA5/RPS6KA4 and CDC25B.
* RPS6KA5/RPS6KA4 phosphorylates ATF4.
* MAPKAPK2/MAPKAPK3 phosphorylates HSPB1 and ATF4.
* MAPKAPK5 phosphorylates HSPB1.
* MAP2K3 phosphorylates MAPK12 group.
* MAPK8IP1/MAPK8IP2 binds MAPK8/MAPK9/MAPK10, MAP2K7, MAP3K11 and MAP4K1.
* MAP4K1 phosphorylates MAP3K11.
* MAP3K11 binds MAPK8IP3.
* MAP3K11 phosphorylates MAP2K7.
* DUSP5 group (DUSP5, DUSP4, DUSP8, DUSP16, DUSP7, DUSP2, DUSP9, DUSP10) inhibits MAPK8/MAPK9/MAPK10 and MAPK12 group by dephosphorylation.
* MECOM inhibits MAPK8/MAPK9/MAPK10.
* TNF activates TNFRSF1A.
* IL1A/IL1B activates IL1R1/IL1RAP.
* IL1R1/IL1RAP activates MYD88.
* MYD88 activates IRAK1/IRAK4.
* IRAK1/IRAK4 indirectly activates TRAF6.
* TRAF6 binds TAB1.
* TAB1 activates MAP3K7.
* MAP3K7 phosphorylates MAP3K14, CHUK/IKBKB/IKBKG, MAP2K3, MAP2K6 and NLK.
* FASLG activates FAS.
* FAS activates DAXX.
* DAXX activates MAP3K5.
* MAP3K5 phosphorylates MAP2K3 and MAP2K6.
* TGFB1/TGFB2/TGFB3 activates TGFBR2/TGFBR1.
* TGFBR2/TGFBR1 activates DAXX.
* Lipopolysaccharide activates CD14.
* CD14 acts indirectly on TAB1.
* CASP3 activates STK4/STK3/116763697 [STK3], PAK1/PAK2 and MAP3K1.
* TRAF2 activates MAP4K2, MAP3K5, MAP3K1 and TAB1.
* MAP3K12/MAP3K13 phosphorylates MAP2K7.
* MAP3K20 phosphorylates MAP2K7.
* MAP3K6 phosphorylates MAP2K3 and MAP2K6.
* AKT2/AKT1/AKT3 inhibits MAP3K5 and MAP2K4/116753033 [MAP2K4] by phosphorylation.
* PTPRR group inhibits MAPK8/MAPK9/MAPK10 and MAPK12 group by dephosphorylation.
* GADD45A/GADD45B/GADD45G activates MAP3K4.
* MAP3K4 activates MAP2K3 and MAP2K6 by phosphorylation.
* TAB2 binds TRAF6.
* TAB2 activates MAP3K7.
* ECSIT binds TRAF6.
* TAOK2/TAOK1/TAOK3 activates MAP2K3 and MAP2K6 by phosphorylation.
* PPM1B inhibits MAP3K7 by dephosphorylation.
* PPP5C inhibits MAP3K5 by dephosphorylation.
* MAP2K5 phosphorylates MAPK7.
* MAPK7 phosphorylates NR4A1.

[Genes]
* EFNA1 (116738713): ephrin-A1 [K05462]
* CRKL (116738862): crk-like protein [K04438]
* MAPK1 (116738910): mitogen-activated protein kinase 1 [K04371; EC 2.7.11.24]
* FASLG (116739025): tumor necrosis factor ligand superfamily member 6 [K04389]
* MAPKAPK5 (116739067): MAP kinase-activated protein kinase 5 isoform X1 [K04442; EC 2.7.11.1]
* NRAS (116739088): GTPase NRas [K07828]
* PRKCB (116739537): protein kinase C beta type isoform X1 [K19662; EC 2.7.11.13]
* CACNG3 (116739538): voltage-dependent calcium channel gamma-3 subunit [K04868]
* MAPK8IP3 (116739544): C-Jun-amino-terminal kinase-interacting protein 3 isoform X1 [K04436]
* RAC1 (116739565): ras-related C3 botulinum toxin substrate 1 [K04392]
* GNA12 (116739840): guanine nucleotide-binding protein subunit alpha-12 [K04346]
* CACNA1S (116739924): voltage-dependent L-type calcium channel subunit alpha-1S [K04857]
* 116739960: stathmin 1 [K04381]
* CDC25B (116740111): M-phase inducer phosphatase 2 isoform X1 [K05866; EC 3.1.3.48]
* ANGPT4 (116740279): LOW QUALITY PROTEIN: angiopoietin-4 [K05467]
* PDGFA (116740378): platelet-derived growth factor subunit A isoform X1 [K04359]
* MAPK3 (116740620): mitogen-activated protein kinase 3 isoform X1 [K04371; EC 2.7.11.24]
* STK4 (116740668): serine/threonine-protein kinase 4 isoform X1 [K04411]
* CACNA1H (116740772): voltage-dependent T-type calcium channel subunit alpha-1H isoform X1 [K04855]
* TAOK2 (116740868): serine/threonine-protein kinase TAO2 isoform X1 [K04429; EC 2.7.11.1]
* GADD45A (116740948): growth arrest and DNA damage-inducible protein GADD45 alpha isoform X1 [K04402]
* HSPB1 (116741004): heat shock protein beta-1 [K04455]
* MAPK8 (116741257): mitogen-activated protein kinase 8 isoform X1 [K04440; EC 2.7.11.24]
* PPP3CB (116741444): serine/threonine-protein phosphatase 2B catalytic subunit beta isoform isoform X1 [K04348; EC 3.1.3.16]
* FGFR2 (116741579): fibroblast growth factor receptor 2 isoform X1 [K05093; EC 2.7.10.1]
* MAP3K21 (116741608): LOW QUALITY PROTEIN: mitogen-activated protein kinase kinase kinase 21 [K17534; EC 2.7.11.25]
* CHUK (116741676): inhibitor of nuclear factor kappa-B kinase subunit alpha isoform X1 [K04467; EC 2.7.11.10]
* FGF8 (116741677): fibroblast growth factor 8 isoform X1 [K04358]
* FAS (116741753): tumor necrosis factor receptor superfamily member 6 isoform X1 [K04390]
* NFKB2 (116741789): nuclear factor NF-kappa-B p100 subunit isoform X1 [K04469]
* DUSP5 (116741806): dual specificity protein phosphatase 5 [K04459; EC 3.1.3.16, 3.1.3.48]
* RET (116742042): proto-oncogene tyrosine-protein kinase receptor Ret isoform X1 [K05126; EC 2.7.10.1]
* ANGPT1 (116742473): angiopoietin-1 isoform X1 [K05465]
* MYC (116742545): myc proto-oncogene protein [K04377]
* STK3 (116742624): serine/threonine-protein kinase 3 [K04412]
* FLT1 (116742893): vascular endothelial growth factor receptor 1 isoform X1 [K05096; EC 2.7.10.1]
* MKNK1 (116742916): MAP kinase-interacting serine/threonine-protein kinase 1 isoform X1 [K04372; EC 2.7.11.1]
* FLT3 (116743304): LOW QUALITY PROTEIN: receptor-type tyrosine-protein kinase FLT3 [K05092; EC 2.7.10.1]
* MAP3K6 (116743400): mitogen-activated protein kinase kinase kinase 6 isoform X1 [K04425; EC 2.7.11.25]
* RRAS (116743409): ras-related protein R-Ras isoform X1 [K07829]
* MAP4K1 (116743442): mitogen-activated protein kinase kinase kinase kinase 1 isoform X1 [K04408; EC 2.7.11.1]
* RASGRP4 (116743443): RAS guanyl-releasing protein 4 isoform X1 [K12363]
* TGFB1 (116743550): transforming growth factor beta-1 proprotein isoform X1 [K13375]
* AKT2 (116743673): RAC-beta serine/threonine-protein kinase [K04456; EC 2.7.11.1]
* FLT3LG (116743695): fms-related tyrosine kinase 3 ligand isoform X1 [K05454]
* STMN1 (116743696): stathmin [K04381]
* PRKCG (116743766): protein kinase C gamma type [K19663; EC 2.7.11.13]
* CACNG6 (116743843): LOW QUALITY PROTEIN: voltage-dependent calcium channel gamma-6 subunit [K04871]
* CACNG7 (116743848): voltage-dependent calcium channel gamma-7 subunit [K04872]
* MAP3K10 (116743895): mitogen-activated protein kinase kinase kinase 10 [K04418; EC 2.7.11.25]
* CACNG8 (116744047): LOW QUALITY PROTEIN: voltage-dependent calcium channel gamma-8 subunit [K04873]
* RELB (116744218): transcription factor RelB isoform X1 [K09253]
* EFNA3 (116744243): ephrin-A3 [K05462]
* EFNA4 (116744249): ephrin-A4 isoform X1 [K05462]
* FGF21 (116744336): fibroblast growth factor 21 [K22429]
* NTF4 (116744343): neurotrophin-4 [K12457]
* PPP5C (116744352): serine/threonine-protein phosphatase 5 [K04460; EC 3.1.3.16]
* NFATC3 (116744362): nuclear factor of activated T-cells, cytoplasmic 3 isoform X1 [K17333]
* MAPT (116744941): microtubule-associated protein tau isoform X1 [K04380]
* MAP3K14 (116745052): mitogen-activated protein kinase kinase kinase 14 [K04466; EC 2.7.11.25]
* CACNA1G (116745309): voltage-dependent T-type calcium channel subunit alpha-1G isoform X1 [K04854]
* CRK (116745432): adapter molecule crk isoform X1 [K04438]
* PRKCA (116745476): protein kinase C alpha type [K02677; EC 2.7.11.13]
* ERBB2 (116745518): receptor tyrosine-protein kinase erbB-2 [K05083; EC 2.7.10.1]
* MAP3K3 (116745546): mitogen-activated protein kinase kinase kinase 3 isoform X1 [K04421; EC 2.7.11.25]
* TAOK1 (116745591): serine/threonine-protein kinase TAO1 [K04429; EC 2.7.11.1]
* MAP2K3 (116745655): dual specificity mitogen-activated protein kinase kinase 3 [K04432; EC 2.7.12.2]
* MAP2K4 (116745732): dual specificity mitogen-activated protein kinase kinase 4 isoform X1 [K04430; EC 2.7.12.2]
* TP53 (116745739): cellular tumor antigen p53 [K04451]
* NGFR (116745757): tumor necrosis factor receptor superfamily member 16 [K02583]
* DUSP3 (116745771): dual specificity protein phosphatase 3 [K17614; EC 3.1.3.16, 3.1.3.48]
* RAC3 (116745822): ras-related C3 botulinum toxin substrate 3 isoform X1 [K07861]
* NLK (116745906): serine/threonine-protein kinase NLK [K04468; EC 2.7.11.24]
* CACNG4 (116745927): voltage-dependent calcium channel gamma-4 subunit isoform X1 [K04869]
* NF1 (116745938): neurofibromin isoform X1 [K08052]
* MAPK7 (116745964): mitogen-activated protein kinase 7 [K04464; EC 2.7.11.24]
* CACNB1 (116746058): LOW QUALITY PROTEIN: voltage-dependent L-type calcium channel subunit beta-1 [K04862]
* CACNG5 (116746064): voltage-dependent calcium channel gamma-5 subunit [K04870]
* ARRB2 (116746086): beta-arrestin-2 isoform X1 [K04439]
* CACNG1 (116746298): voltage-dependent calcium channel gamma-1 subunit [K04866]
* MAP2K6 (116746300): dual specificity mitogen-activated protein kinase kinase 6 [K04433; EC 2.7.12.2]
* GRB2 (116746378): growth factor receptor-bound protein 2 [K04364]
* CASP3 (116746660): caspase-3 [K02187; EC 3.4.22.56]
* VEGFC (116746676): vascular endothelial growth factor C [K05449]
* IKBKB (116746707): inhibitor of nuclear factor kappa-B kinase subunit beta isoform X1 [K07209; EC 2.7.11.10]
* FGFR1 (116746732): LOW QUALITY PROTEIN: fibroblast growth factor receptor 1 [K04362; EC 2.7.10.1]
* ANGPT2 (116746760): angiopoietin-2 isoform X1 [K05466]
* FGF20 (116746806): fibroblast growth factor 20 [K04358]
* DUSP4 (116746810): dual specificity protein phosphatase 4 isoform X1 [K04459; EC 3.1.3.16, 3.1.3.48]
* DUSP9 (116746947): dual specificity protein phosphatase 9 [K18498; EC 3.1.3.16, 3.1.3.48]
* SOS2 (116747062): son of sevenless homolog 2 [K03099]
* ARAF (116747370): serine/threonine-protein kinase A-Raf isoform X1 [K08845; EC 2.7.11.1]
* CACNA1F (116747382): LOW QUALITY PROTEIN: voltage-dependent L-type calcium channel subunit alpha-1F [K04853]
* IKBKG (116747398): NF-kappa-B essential modulator isoform X1 [K07210]
* RPS6KA3 (116747442): ribosomal protein S6 kinase alpha-3 isoform X1 [K04373; EC 2.7.11.1]
* MAP2K1 (116747589): LOW QUALITY PROTEIN: dual specificity mitogen-activated protein kinase kinase 1 [K04368; EC 2.7.12.2]
* TGFB2 (116747679): transforming growth factor beta-2 proprotein isoform X1 [K13376]
* 116747819: cytosolic phospholipase A2 beta isoform X1 [K16342; EC 3.1.1.4]
* IRAK1 (116747835): interleukin-1 receptor-associated kinase 1 isoform X1 [K04730; EC 2.7.11.1]
* FGF16 (116747847): fibroblast growth factor 16 [K04358]
* FLNA (116747906): filamin-A isoform X1 [K04437]
* VEGFD (116747916): vascular endothelial growth factor D [K05449]
* ELK1 (116747944): ETS domain-containing protein Elk-1 [K04375]
* 116748015: LOW QUALITY PROTEIN: heat shock cognate 71 kDa protein-like [K03283]
* RPS6KA6 (116748109): ribosomal protein S6 kinase alpha-6 [K04373; EC 2.7.11.1]
* RPS6KA5 (116748377): ribosomal protein S6 kinase alpha-5 isoform X1 [K04445; EC 2.7.11.1]
* 116748530: LOW QUALITY PROTEIN: heat shock cognate 71 kDa protein-like [K03283]
* PLA2G4D (116748581): cytosolic phospholipase A2 delta [K16342; EC 3.1.1.4]
* PLA2G4E (116748582): cytosolic phospholipase A2 epsilon [K16342; EC 3.1.1.4]
* ELK4 (116748613): ETS domain-containing protein Elk-4 [K04376]
* IGF1R (116748753): insulin-like growth factor 1 receptor isoform X1 [K05087; EC 2.7.10.1]
* CACNB2 (116748886): voltage-dependent L-type calcium channel subunit beta-2 [K04863]
* MAP3K8 (116748892): mitogen-activated protein kinase kinase kinase 8 isoform X1 [K04415; EC 2.7.11.25]
* DUSP10 (116748896): dual specificity protein phosphatase 10 [K20216; EC 3.1.3.16, 3.1.3.48]
* MAP2K5 (116748945): dual specificity mitogen-activated protein kinase kinase 5 isoform X1 [K04463; EC 2.7.12.2]
* AKT1 (116748950): RAC-alpha serine/threonine-protein kinase isoform X1 [K04456; EC 2.7.11.1]
* PPM1A (116748962): protein phosphatase 1A [K04457; EC 3.1.3.16]
* MAX (116749058): protein max isoform X1 [K04453]
* TGFB3 (116749145): transforming growth factor beta-3 proprotein [K13377]
* FGF7 (116749192): fibroblast growth factor 7 [K04358]
* RASGRF1 (116749229): ras-specific guanine nucleotide-releasing factor 1 isoform X1 [K04349]
* FOS (116749519): proto-oncogene c-Fos [K04379]
* RASGRP1 (116749524): RAS guanyl-releasing protein 1 isoform X1 [K04350]
* PGF (116749646): placenta growth factor isoform X1 [K16859]
* MAP3K9 (116749666): mitogen-activated protein kinase kinase kinase 9 isoform X1 [K04417; EC 2.7.11.25]
* PLA2G4F (116749989): cytosolic phospholipase A2 zeta isoform X1 [K16342; EC 3.1.1.4]
* FGF18 (116750440): fibroblast growth factor 18 isoform X1 [K04358]
* FGF22 (116750545): LOW QUALITY PROTEIN: fibroblast growth factor 22 [K04358]
* MKNK2 (116750614): MAP kinase-interacting serine/threonine-protein kinase 2 [K04372; EC 2.7.11.1]
* MAP2K7 (116750630): dual specificity mitogen-activated protein kinase kinase 7 isoform X1 [K04431; EC 2.7.12.2]
* MAP3K1 (116750695): LOW QUALITY PROTEIN: mitogen-activated protein kinase kinase kinase 1 [K04416; EC 2.7.11.25]
* 116750736: ras-related protein R-Ras2 [K07830]
* RASA1 (116750787): ras GTPase-activating protein 1 isoform X1 [K04352]
* MAP2K2 (116751189): dual specificity mitogen-activated protein kinase kinase 2 [K04369; EC 2.7.12.2]
* MAPK9 (116751302): mitogen-activated protein kinase 9 isoform X1 [K04440; EC 2.7.11.24]
* INSR (116751331): insulin receptor isoform X1 [K04527; EC 2.7.10.1]
* PDGFRB (116751332): platelet-derived growth factor receptor beta isoform X1 [K05089; EC 2.7.10.1]
* FGF1 (116751451): fibroblast growth factor 1 isoform X1 [K18496]
* MAPKAPK2 (116751460): MAP kinase-activated protein kinase 2 [K04443; EC 2.7.11.1]
* FGF10 (116751461): fibroblast growth factor 10 [K04358]
* ECSIT (116751555): evolutionarily conserved signaling intermediate in Toll pathway, mitochondrial isoform X1 [K04405]
* PRKACA (116751566): cAMP-dependent protein kinase catalytic subunit alpha [K04345; EC 2.7.11.11]
* CD14 (116751570): monocyte differentiation antigen CD14 [K04391]
* MEF2C (116751618): myocyte-specific enhancer factor 2C isoform X1 [K04454]
* CACNA1A (116751638): voltage-dependent P/Q-type calcium channel subunit alpha-1A [K04344]
* 116751649: uncharacterized protein LOC116751649 [K02833]
* 116751676: LOW QUALITY PROTEIN: ras-related protein R-Ras2-like [K07830]
* DUSP1 (116751751): dual specificity protein phosphatase 1 [K21278; EC 3.1.3.16, 3.1.3.48]
* GDNF (116751822): glial cell line-derived neurotrophic factor isoform X1 [K05452]
* JUND (116751853): transcription factor jun-D [K04449]
* RASGRF2 (116751903): ras-specific guanine nucleotide-releasing factor 2 isoform X1 [K12326]
* FGFR4 (116751966): fibroblast growth factor receptor 4 isoform X1 [K05095; EC 2.7.10.1]
* NRTN (116751991): neurturin [K25414]
* PSPN (116752001): persephin [K25416]
* CSF1R (116752024): macrophage colony-stimulating factor 1 receptor [K05090; EC 2.7.10.1]
* EFNA5 (116752074): ephrin-A5 isoform X1 [K05462]
* RPS6KA1 (116752233): ribosomal protein S6 kinase alpha-1 isoform X1 [K04373; EC 2.7.11.1]
* FLT4 (116752252): vascular endothelial growth factor receptor 3 isoform X1 [K05097; EC 2.7.10.1]
* GADD45B (116752262): growth arrest and DNA damage-inducible protein GADD45 beta [K04402]
* EFNA2 (116752293): ephrin-A2 isoform X1 [K05462]
* CDC42 (116752435): cell division control protein 42 homolog [K04393]
* RASA2 (116752784): LOW QUALITY PROTEIN: ras GTPase-activating protein 2 [K08053]
* MECOM (116752976): histone-lysine N-methyltransferase MECOM isoform X1 [K04462; EC 2.1.1.367]
* 116753033: LOW QUALITY PROTEIN: dual specificity mitogen-activated protein kinase kinase 4-like [K04430; EC 2.7.12.2]
* MRAS (116753175): ras-related protein M-Ras [K07831]
* PAK2 (116753239): serine/threonine-protein kinase PAK 2 [K04410; EC 2.7.11.1]
* 116753261: ras-related protein Rap-1b-like isoform X1 [K07836]
* MAP3K13 (116753452): mitogen-activated protein kinase kinase kinase 13 [K04422; EC 2.7.11.25]
* IL1RAP (116753487): interleukin-1 receptor accessory protein isoform X1 [K04723]
* RAPGEF2 (116753860): LOW QUALITY PROTEIN: rap guanine nucleotide exchange factor 2 [K08018]
* PPP3CA (116753887): serine/threonine-protein phosphatase 2B catalytic subunit alpha isoform isoform X1 [K04348; EC 3.1.3.16]
* FGF2 (116753904): LOW QUALITY PROTEIN: fibroblast growth factor 2 [K18497]
* PDGFRA (116754045): platelet-derived growth factor receptor alpha isoform X1 [K04363; EC 2.7.10.1]
* PDGFC (116754109): platelet-derived growth factor C isoform X1 [K05450]
* PRKACB (116754197): cAMP-dependent protein kinase catalytic subunit beta isoform X1 [K04345; EC 2.7.11.11]
* NFKB1 (116754222): nuclear factor NF-kappa-B p105 subunit isoform X1 [K02580]
* FGF5 (116754298): fibroblast growth factor 5 [K04358]
* AREG (116754393): amphiregulin [K09782]
* PTPN7 (116754416): LOW QUALITY PROTEIN: tyrosine-protein phosphatase non-receptor type 7 [K18019; EC 3.1.3.48]
* KDR (116754436): vascular endothelial growth factor receptor 2 isoform X1 [K05098; EC 2.7.10.1]
* NGF (116754467): beta-nerve growth factor [K02582]
* FGFR3 (116754486): fibroblast growth factor receptor 3 isoform X1 [K05094; EC 2.7.10.1]
* KIT (116754507): mast/stem cell growth factor receptor Kit isoform X1 [K05091; EC 2.7.10.1]
* EGF (116754608): pro-epidermal growth factor isoform X1 [K04357]
* LAMTOR3 (116754659): ragulator complex protein LAMTOR3 isoform X1 [K04370]
* EREG (116754675): proepiregulin [K09784]
* MAPK10 (116754735): mitogen-activated protein kinase 10 isoform X1 [K04440; EC 2.7.11.24]
* PPP3CC (116755228): serine/threonine-protein phosphatase 2B catalytic subunit gamma isoform isoform X1 [K04348; EC 3.1.3.16]
* NTRK2 (116755336): LOW QUALITY PROTEIN: BDNF/NT-3 growth factors receptor [K04360; EC 2.7.10.1]
* TRAF2 (116755387): TNF receptor-associated factor 2 [K03173; EC 2.3.2.27]
* CACNA1B (116755421): LOW QUALITY PROTEIN: voltage-dependent N-type calcium channel subunit alpha-1B [K04849]
* PPP3R2 (116755488): LOW QUALITY PROTEIN: calcineurin subunit B type 2 [K06268]
* TEK (116755617): angiopoietin-1 receptor isoform X1 [K05121; EC 2.7.10.1]
* FGF17 (116755801): fibroblast growth factor 17 isoform X1 [K04358]
* TGFBR1 (116755848): TGF-beta receptor type-1 isoform X1 [K04674; EC 2.7.11.30]
* RAP1A (116755898): ras-related protein Rap-1A isoform X1 [K04353]
* GADD45G (116756129): growth arrest and DNA damage-inducible protein GADD45 gamma [K04402]
* MAP3K20 (116756311): mitogen-activated protein kinase kinase kinase 20 isoform X1 [K04424; EC 2.7.11.25]
* MAP3K2 (116756540): mitogen-activated protein kinase kinase kinase 2 [K04420; EC 2.7.11.25]
* 116756610: LOW QUALITY PROTEIN: heat shock cognate 71 kDa protein-like [K03283]
* ATF2 (116756632): cyclic AMP-dependent transcription factor ATF-2 isoform X1 [K04450]
* NTRK1 (116756746): high affinity nerve growth factor receptor isoform X1 [K03176; EC 2.7.10.1]
* CSF1 (116756768): macrophage colony-stimulating factor 1 isoform X1 [K05453]
* EPHA2 (116756797): ephrin type-A receptor 2 [K05103; EC 2.7.10.1]
* GNG12 (116756875): guanine nucleotide-binding protein G(I)/G(S)/G(O) subunit gamma-12 [K04347]
* ERBB4 (116756965): receptor tyrosine-protein kinase erbB-4 [K05085; EC 2.7.10.1]
* CACNB4 (116757004): voltage-dependent L-type calcium channel subunit beta-4 isoform X1 [K04865]
* RPS6KA4 (116757345): ribosomal protein S6 kinase alpha-4 isoform X1 [K16510; EC 2.7.11.1]
* FGF4 (116757391): fibroblast growth factor 4 [K04358]
* FGF3 (116757392): fibroblast growth factor 3 [K04358]
* HSPA8 (116757444): heat shock cognate 71 kDa protein isoform X1 [K03283]
* MAP3K11 (116757499): mitogen-activated protein kinase kinase kinase 11 [K04419; EC 2.7.11.25]
* MAP4K2 (116757626): mitogen-activated protein kinase kinase kinase kinase 2 isoform X1 [K04414; EC 2.7.11.1]
* TRAF6 (116757663): TNF receptor-associated factor 6 isoform X1 [K03175; EC 2.3.2.27]
* ARRB1 (116757726): beta-arrestin-1 isoform X1 [K04439]
* 116757757: LOW QUALITY PROTEIN: ras-related protein Rap-1b-like [K07836]
* RASGRP2 (116757885): RAS guanyl-releasing protein 2 isoform X1 [K12361]
* HRAS (116757893): GTPase HRas isoform X1 [K02833]
* RRAS2 (116757894): ras-related protein R-Ras2 isoform X1 [K07830]
* PTPN5 (116757973): tyrosine-protein phosphatase non-receptor type 5 [K18018; EC 3.1.3.48]
* VEGFB (116758090): vascular endothelial growth factor B isoform X1 [K16858]
* RELA (116758150): transcription factor p65 isoform X1 [K04735]
* IGF2 (116758167): LOW QUALITY PROTEIN: insulin-like growth factor II [K13769]
* 116758168: insulin [K04526]
* 116758288: fibroblast growth factor 2 [K18497]
* MAPK8IP1 (116758383): C-Jun-amino-terminal kinase-interacting protein 1 [K04434]
* FGF19 (116758422): fibroblast growth factor 19 [K22603]
* PAK1 (116758470): serine/threonine-protein kinase PAK 1 isoform X1 [K04409; EC 2.7.11.1]
* BDNF (116758559): brain-derived neurotrophic factor isoform X1 [K04355]
* DUSP8 (116758577): dual specificity protein phosphatase 8 isoform X1 [K04459; EC 3.1.3.16, 3.1.3.48]
* PDGFD (116758674): platelet-derived growth factor D isoform X1 [K05450]
* HSPA6 (116758770): LOW QUALITY PROTEIN: heat shock 70 kDa protein 6 [K03283]
* BRAF (116759212): serine/threonine-protein kinase B-raf isoform X1 [K04365; EC 2.7.11.1]
* MET (116759279): hepatocyte growth factor receptor isoform X1 [K05099; EC 2.7.10.1]
* CACNA2D1 (116759402): voltage-dependent calcium channel subunit alpha-2/delta-1 isoform X1 [K04858]
* AKT3 (116759669): RAC-gamma serine/threonine-protein kinase isoform X1 [K04456; EC 2.7.11.1]
* HGF (116759711): hepatocyte growth factor isoform X1 [K05460]
* EGFR (116759758): epidermal growth factor receptor isoform X1 [K04361; EC 2.7.10.1]
* CACNG2 (116760006): voltage-dependent calcium channel gamma-2 subunit [K04867]
* DUSP6 (116760070): dual specificity protein phosphatase 6 isoform X1 [K21946; EC 3.1.3.16, 3.1.3.48]
* CACNA1C (116760103): LOW QUALITY PROTEIN: voltage-dependent L-type calcium channel subunit alpha-1C [K04850]
* PLA2G4A (116760110): cytosolic phospholipase A2 isoform X1 [K16342; EC 3.1.1.4]
* DDIT3 (116760113): DNA damage-inducible transcript 3 protein [K04452]
* MAP3K12 (116760116): mitogen-activated protein kinase kinase kinase 12 isoform X1 [K04423; EC 2.7.11.25]
* ARTN (116760139): artemin [K25415]
* RAP1B (116760187): ras-related protein Rap-1b isoform X1 [K07836]
* RAC2 (116760236): ras-related C3 botulinum toxin substrate 2 isoform X1 [K07860]
* TAB1 (116760244): TGF-beta-activated kinase 1 and MAP3K7-binding protein 1 isoform X1 [K04403]
* KRAS (116760326): GTPase KRas isoform X1 [K07827]
* DUSP16 (116760383): dual specificity protein phosphatase 16 [K04459; EC 3.1.3.16, 3.1.3.48]
* NR4A1 (116760487): nuclear receptor subfamily 4 group A member 1 [K04465]
* TNFRSF1A (116760562): tumor necrosis factor receptor superfamily member 1A [K03158]
* MAPK12 (116760605): mitogen-activated protein kinase 12 isoform X1 [K04441; EC 2.7.11.24]
* NTF3 (116760719): neurotrophin-3 [K04356]
* KITLG (116760722): kit ligand isoform X1 [K05461]
* IRAK4 (116760732): interleukin-1 receptor-associated kinase 4 isoform X1 [K04733; EC 2.7.11.1]
* CACNA1I (116760781): voltage-dependent T-type calcium channel subunit alpha-1I [K04856]
* MAPK11 (116760782): mitogen-activated protein kinase 11 isoform X1 [K04441; EC 2.7.11.24]
* CACNB3 (116760842): voltage-dependent L-type calcium channel subunit beta-3 isoform X1 [K04864]
* IGF1 (116760902): LOW QUALITY PROTEIN: insulin-like growth factor I [K05459]
* FGF6 (116760979): fibroblast growth factor 6 [K04358]
* PDGFB (116761017): platelet-derived growth factor subunit B isoform X1 [K17386]
* PTPRR (116761028): receptor-type tyrosine-protein phosphatase R isoform X1 [K04458; EC 3.1.3.48]
* ATF4 (116761029): cyclic AMP-dependent transcription factor ATF-4 isoform X1 [K04374]
* MAPK8IP2 (116761071): C-Jun-amino-terminal kinase-interacting protein 2 [K04435]
* ERBB3 (116761086): receptor tyrosine-protein kinase erbB-3 [K05084; EC 2.7.10.1]
* JUN (116761115): transcription factor AP-1 [K04448]
* FGF23 (116761246): fibroblast growth factor 23 [K22428]
* CACNA2D4 (116761251): voltage-dependent calcium channel subunit alpha-2/delta-4 [K04861]
* MYD88 (116761621): myeloid differentiation primary response protein MyD88 isoform X1 [K04729]
* RAF1 (116761625): RAF proto-oncogene serine/threonine-protein kinase isoform X1 [K04366; EC 2.7.11.1]
* 116761737: LOW QUALITY PROTEIN: ras-related C3 botulinum toxin substrate 1-like [K04392]
* TGFBR2 (116761798): TGF-beta receptor type-2 [K04388; EC 2.7.11.30]
* DUSP7 (116761883): dual specificity protein phosphatase 7 [K04459; EC 3.1.3.16, 3.1.3.48]
* CACNA2D2 (116762009): voltage-dependent calcium channel subunit alpha-2/delta-2 isoform X1 [K04859]
* HSPA1L (116762072): heat shock 70 kDa protein 1-like [K03283]
* HSPA1B (116762073): heat shock 70 kDa protein 1B [K03283]
* 116762074: heat shock 70 kDa protein 1B [K03283]
* VEGFA (116762165): vascular endothelial growth factor A [K05448]
* CACNA2D3 (116762285): voltage-dependent calcium channel subunit alpha-2/delta-3 [K04860]
* SRF (116762361): serum response factor isoform X1 [K04378]
* TNF (116762489): tumor necrosis factor [K03156]
* MAPKAPK3 (116762564): MAP kinase-activated protein kinase 3 isoform X1 [K04444; EC 2.7.11.1]
* DAXX (116762662): death domain-associated protein 6 isoform X1 [K02308]
* CACNA1D (116762723): voltage-dependent L-type calcium channel subunit alpha-1D isoform X1 [K04851]
* MAPK13 (116762796): mitogen-activated protein kinase 13 isoform X1 [K04441; EC 2.7.11.24]
* MAPK14 (116762798): mitogen-activated protein kinase 14 isoform X1 [K04441; EC 2.7.11.24]
* CACNA1E (116762976): voltage-dependent R-type calcium channel subunit alpha-1E isoform X1 [K04852]
* MAP3K7 (116763242): LOW QUALITY PROTEIN: mitogen-activated protein kinase kinase kinase 7 [K04427; EC 2.7.11.25]
* RPS6KA2 (116763333): ribosomal protein S6 kinase alpha-2 isoform X1 [K04373; EC 2.7.11.1]
* MAP3K5 (116763459): mitogen-activated protein kinase kinase kinase 5 isoform X1 [K04426; EC 2.7.11.25]
* TAB2 (116763460): TGF-beta-activated kinase 1 and MAP3K7-binding protein 2 [K04404]
* 116763697: LOW QUALITY PROTEIN: serine\/threonine-protein kinase 3-like [K04412]
* MAP3K4 (116763745): mitogen-activated protein kinase kinase kinase 4 isoform X1 [K04428; EC 2.7.11.25]
* IL1R1 (116763886): interleukin-1 receptor type 1 [K04386]
* PPM1B (116764094): protein phosphatase 1B isoform X1 [K04461; EC 3.1.3.16]
* PPP3R1 (116764139): calcineurin subunit B type 1 [K06268]
* MAP4K3 (116764281): mitogen-activated protein kinase kinase kinase kinase 3 isoform X1 [K04406; EC 2.7.11.1]
* SOS1 (116764289): son of sevenless homolog 1 isoform X1 [K03099]
* IL1B (116764546): interleukin-1 beta [K04519]
* IL1A (116764634): interleukin-1 alpha [K04383]
* TGFA (116764662): protransforming growth factor alpha isoform X1 [K08774]
* RASGRP3 (116764722): ras guanyl-releasing protein 3 isoform X1 [K12362]
* DUSP2 (116764753): dual specificity protein phosphatase 2 [K04459; EC 3.1.3.16, 3.1.3.48]
* MAP4K4 (116764767): mitogen-activated protein kinase kinase kinase kinase 4 isoform X1 [K04407; EC 2.7.11.1]
* TAOK3 (116765180): serine/threonine-protein kinase TAO3 [K04429; EC 2.7.11.1]
* NFATC1 (116765202): nuclear factor of activated T-cells, cytoplasmic 1 isoform X1 [K04446]

[Compounds on the reference map, across all species]
Calcium cation; Diacylglycerol; Lipopolysaccharide; 3',5'-Cyclic AMP; D-myo-Inositol 1,4,5-trisphosphate

[Diseases]
* Short-rib thoracic dysplasia (H02157)

[Related pathways]
* Phosphatidylinositol signaling system; Cell cycle; p53 signaling pathway; Apoptosis; Wnt signaling pathway; TNF signaling pathway
